Carbohydrate-active enzymes of one genome, by CAZy family (locus or protein name [GenBank protein]).
Glycoside Hydrolases (GH) in 7 proteins; GlycosylTransferases (GT) in 38 proteins; Carbohydrate Esterases (CE) in 4 proteins; Carbohydrate-Binding Modules (CBM) in 3 proteins

GH3
  ACKVMI_01265 [YBV29862.1]
GH23
  ACKVMI_13870 [YBV29358.1]
GH23+CBM50+CBM50
  ACKVMI_10675 [YBV28747.1]
GH25
  ACKVMI_12765 [YBV29139.1]
GH73+CBM50
  ACKVMI_08740 [YBV28382.1]
GH171
  ACKVMI_15165 [YBV29598.1]
GH191
  ACKVMI_15010 [YBV29570.1]
GT1
  ACKVMI_11450 [YBV28900.1]
GT2
  ACKVMI_10450 [YBV28703.1]
  ACKVMI_01100 [YBV31131.1]
  ACKVMI_00105 [YBV29637.1]
  ACKVMI_10270 [YBV28669.1]
  ACKVMI_00215 [YBV29659.1]
  ACKVMI_00295 [YBV29675.1]
  ACKVMI_04800 [YBV30540.1]
  ACKVMI_05125 [YBV31146.1]
  ACKVMI_10595 [YBV28731.1]
  ACKVMI_04470 [YBV30474.1]
  ACKVMI_08215 [YBV28287.1]
  ACKVMI_04250 [YBV30433.1]
  ACKVMI_00280 [YBV29672.1]
  ACKVMI_08530 [YBV28347.1]
  ACKVMI_00205 [YBV29657.1]
GT4
  ACKVMI_10250 [YBV28665.1]
  ACKVMI_00285 [YBV29673.1]
  ACKVMI_06150 [YBV30779.1]
  ACKVMI_00200 [YBV29656.1]
  ACKVMI_01275 (BshA) [YBV29864.1]
  ACKVMI_00290 [YBV29674.1]
  ACKVMI_10260 [YBV28667.1]
  ACKVMI_06100 [YBV30769.1]
  ACKVMI_06145 [YBV30778.1]
GT5
  ACKVMI_09730 (fragment) [YBV31170.1]
GT9
  ACKVMI_10205 [YBV28657.1]
  ACKVMI_14245 [YBV29426.1]
GT19
  ACKVMI_12790 (LpxB) [YBV29144.1]
GT28
  ACKVMI_09400 (MurG) [YBV28501.1]
GT30
  ACKVMI_06560 [YBV30854.1]
GT51
  ACKVMI_11785 [YBV28961.1]
  ACKVMI_12550 (MtgA) [YBV29102.1]
GT119
  ACKVMI_06595 (RodA) [YBV30861.1]
  ACKVMI_09405 [YBV28502.1]
GTnc
  ACKVMI_09060 [YBV28438.1]
  ACKVMI_02455 [YBV30090.1]
  ACKVMI_05660 [YBV30696.1]
CE4
  ACKVMI_12350 [YBV29065.1]
  ACKVMI_10490 [YBV28711.1]
CE11
  ACKVMI_04105 [YBV30404.1]
CE14
  ACKVMI_04290 (Bshb1) [YBV30439.1]
CBM50+CBM50+CBM50+CBM50
  ACKVMI_03020 [YBV30200.1]

Together, these records describe Paenimyroides ceti MC-ZM-24.